Organism: Erythranthe guttata. PlantSEED functional roles with their genes and reactions; genes were assigned by protein similarity to curated Arabidopsis enzymes.

Glycerol-3-phosphate dehydrogenase [NAD+] (EC 1.1.1.8)
  genes: Migut.F00577.1, Migut.J01726.1, Migut.B01253.1, Migut.K01420.1
  NAD + Glycerol-3-phosphate <=> NADH + H+ + Glycerone-phosphate
Glycerol-3-phosphate acyltransferase (EC 2.3.1.15)
  genes: Migut.N01350.1, Migut.M00495.1, Migut.M00497.1, Migut.E00743.1
  Glycerol-3-phosphate + Acyl-[acyl-carrier protein] <=> ACP + ACYL-SN-GLYCEROL-3P
  Glycerol-3-phosphate + Palmitoyl-CoA <=> CoA + 1-Palmitoylglycerol 3-phosphate
  Glycerol-3-phosphate + strcoa <=> CoA + 1-octadecanoyl-sn-glycerol 3-phosphate
1-acyl-sn-glycerol-3-phosphate acyltransferase (EC 2.3.1.51)
  genes: Migut.N03135.1, Migut.C00795.1, Migut.D00594.1, Migut.J01783.1, Migut.K00071.1, Migut.N00520.1, Migut.C00683.1, Migut.B00266.1, Migut.N00512.1, Migut.C00695.1, Migut.K00321.1, Migut.K01159.1
  Acyl-[acyl-carrier protein] + ACYL-SN-GLYCEROL-3P <=> ACP + L-PHOSPHATIDATE
  Palmitoyl-CoA + 1-Palmitoylglycerol 3-phosphate <=> CoA + dipalmitoyl phosphatidate
Phosphatidate cytidylyltransferase (EC 2.7.7.41)
  genes: Migut.B01596.1, Migut.G00424.1, Migut.M01707.1, Migut.O00723.1, Migut.N00236.1
  CTP + H+ + dipalmitoyl phosphatidate <=> PPi + CDP-1,2-dipalmitoylglycerol
  CTP + H+ + 1,2-(9Z-octadecenoyl)-sn-glycero-3-phosphate <=> PPi + CDP-1,2-dioctadecenoylglycerol
CDP-diacylglycerol--glycerol-3-phosphate 3-phosphatidyltransferase (EC 2.7.8.5)
  genes: Migut.F02010.1, Migut.F01785.1
  Glycerol-3-phosphate + CDP-1,2-dipalmitoylglycerol <=> CMP + H+ + 1,2-dipalmitoyl-phosphatidylglycerol-phosphate
  Glycerol-3-phosphate + CDP-1-18:1(9Z)-2-16:0-glycerol <=> CMP + H+ + phosphatidylglycerophosphate (1-18:1(9Z), 2-16:1)

PlantSEED subsystem: Phosphatidylglycerol biosynthesis.
Class: Lipids
MetaCyc pathways covered: CDP-diacylglycerol biosynthesis I; CDP-diacylglycerol biosynthesis II; phosphatidylglycerol biosynthesis I (plastidic); phosphatidylglycerol biosynthesis II (non-plastidic)